Vitamin B6 metabolism in Streptomyces violaceusniger Tu 4113
Subsystem of KBase model GCF_000147815.2, a genome-scale metabolic model of Streptomyces violaceusniger Tu 4113. It holds 7 reactions and 14 genes.
The model file names no subsystems; reactions are grouped by the subsystem or pathway that their identifiers have in BiGG, VMH, KEGG or MetaCyc, so a group may be only a fragment of its pathway.

- H2O + NAD + D-Erythrose4-phosphate → NADH + 2 H+ + 4-Phosphoerythronate in the cytosol. D-erythrose 4-phosphate:NAD+ oxidoreductase (EC 1.2.1.72), encoded by STRVI_RS22610 and STRVI_RS32865.
- H2O + O2 + Pyridoxamine phosphate → NH3 + Pyridoxal phosphate + H2O2 in the cytosol. Pyridoxamine-5'-phosphate:oxygen oxidoreductase (deaminating) (EC 1.4.3.5), encoded by STRVI_RS21365 and STRVI_RS03655 and STRVI_RS06560 and STRVI_RS41060.
- NAD + 4-(Phosphonooxy)-threonine ⇌ NADH + H+ + 2-Amino-3-oxo-4-phosphonooxybutyrate in the cytosol. NAD-dependent threonine 4-phosphate dehydrogenase (EC 1.1.1.262), encoded by STRVI_RS16275 and STRVI_RS46335.
- H2O + 4-(Phosphonooxy)-threonine → Phosphate + 4-Hydroxy-L-threonine in the cytosol. O-Phospho-4-hydroxy-L-threonine phospho-lyase (adding water) (EC 4.2.3.1), encoded by STRVI_RS41315 and STRVI_RS06935 and STRVI_RS34210.
- L-Glutamine + Glyceraldehyde3-phosphate + D-Ribulose5-phosphate → 3 H2O + Phosphate + Pyridoxal phosphate + L-Glutamate + H+ in the cytosol. Pyridoxal 5-phosphate synthase, encoded by STRVI_RS13595 or STRVI_RS13590.
- 2-Oxoglutarate + 4-(Phosphonooxy)-threonine ⇌ L-Glutamate + 2-Oxo-3-hydroxy-4-phosphobutanoate in the cytosol. O-Phospho-4-hydroxy-L-threonine:2-oxoglutarate aminotransferase (EC 2.6.1.52), encoded by STRVI_RS41115.
- O2 + Pyridoxine phosphate → Pyridoxal phosphate + H2O2 in the cytosol. Pyridoxine 5-phosphate:oxygen oxidoreductase (deaminating) (EC 1.4.3.5), encoded by STRVI_RS21365 and STRVI_RS03655 and STRVI_RS41060 and STRVI_RS06560.

Genes: STRVI_RS22610, STRVI_RS32865, STRVI_RS21365, STRVI_RS03655, STRVI_RS06560, STRVI_RS41060, STRVI_RS16275, STRVI_RS46335, STRVI_RS41315, STRVI_RS06935, STRVI_RS34210, STRVI_RS13595, STRVI_RS13590, STRVI_RS41115